# O-Antigen nucleotide sugar biosynthesis - Novosphingobium ginsenosidimutans
KEGG pathway ngf00541
Organism: Novosphingobium ginsenosidimutans (Prokaryotes > Bacteria > Alphaproteobacteria > Novosphingobium)
Derived from the reference map by orthology, which does not show that the pathway is active here.
Class: Metabolism > Glycan biosynthesis and metabolism

GDP-L-Fuc biosynthesis, GDP-Man => GDP-L-Fuc (module M01016, complete in this genome):
1. GDP-mannose => GDP-4-dehydro-6-deoxy-D-mannose. GDP-mannose <=> GDP-4-dehydro-6-deoxy-D-mannose + H2O (R00888, EC 4.2.1.47). Catalysed by GDPmannose 4,6-dehydratase: gmd (FRF71_06600).
2. GDP-4-dehydro-6-deoxy-D-mannose => GDP-L-fucose. GDP-L-fucose + NADP+ <=> GDP-4-dehydro-6-deoxy-D-mannose + NADPH + H+ (R05692, EC 1.1.1.271). Catalysed by GDP-L-fucose synthase: FRF71_06595.

UDP-ManNAcA biosynthesis, UDP-GlcNAc => UDP-ManNAcA (module M01014, complete in this genome):
1. UDP-N-acetyl-alpha-D-glucosamine <=> UDP-N-acetyl-D-mannosamine (R00420, EC 5.1.3.14). Catalysed by UDP-N-acetylglucosamine 2-epimerase (non-hydrolysing): FRF71_07680.
2. UDP-N-acetyl-D-mannosamine => UDP-N-acetyl-D-mannosaminouronate. UDP-N-acetyl-D-mannosamine + 2 NAD+ + H2O <=> UDP-N-acetyl-D-mannosaminouronate + 2 NADH + 2 H+ (R03317, EC 1.1.1.336). Catalysed by UDP-N-acetyl-D-mannosaminuronic acid dehydrogenase: wecC (FRF71_07675).

CMP-KDO biosynthesis, ribulose-5P => CMP-KDO (module M00063, partly present):
1. D-Ribulose 5-phosphate <=> D-Arabinose 5-phosphate. D-Arabinose 5-phosphate <=> D-Ribulose 5-phosphate (R01530, EC 5.3.1.13). Catalysed by arabinose-5-phosphate isomerase: FRF71_06550.
2. D-Arabinose 5-phosphate => 3-Deoxy-D-manno-octulosonate 8-phosphate. 3-Deoxy-D-manno-octulosonate 8-phosphate + Orthophosphate <=> Phosphoenolpyruvate + D-Arabinose 5-phosphate + H2O (R03254, EC 2.5.1.55). Catalysed by 2-dehydro-3-deoxyphosphooctonate aldolase (KDO 8-P synthase): FRF71_06465.
3. 3-Deoxy-D-manno-octulosonate 8-phosphate => 3-Deoxy-D-manno-octulosonate. Reaction R03350. No gene is listed for this step.
4. 3-Deoxy-D-manno-octulosonate => CMP-3-deoxy-D-manno-octulosonate. CTP + 3-Deoxy-D-manno-octulosonate <=> Diphosphate + CMP-3-deoxy-D-manno-octulosonate (R03351, EC 2.7.7.38). Catalysed by 3-deoxy-manno-octulosonate cytidylyltransferase (CMP-KDO synthetase): FRF71_06545.

dTDP-L-Rha biosynthesis, Glc-1P => dTDP-L-Rha (module M00793, partly present):
1. D-Glucose 1-phosphate => dTDP-glucose. dTTP + D-Glucose 1-phosphate <=> Diphosphate + dTDP-glucose (R02328, EC 2.7.7.24). Catalysed by glucose-1-phosphate thymidylyltransferase: rfbA (FRF71_06555).
2. dTDP-glucose => dTDP-4-oxo-6-deoxy-D-glucose. dTDP-glucose <=> dTDP-4-oxo-6-deoxy-D-glucose + H2O (R06513, EC 4.2.1.46). Catalysed by dTDP-glucose 4,6-dehydratase: rfbB (FRF71_06565).
3. dTDP-4-oxo-6-deoxy-D-glucose => dTDP-4-dehydro-beta-L-rhamnose. Reaction R06514. No gene is listed for this step.
4. dTDP-4-dehydro-beta-L-rhamnose => dTDP-L-rhamnose. dTDP-L-rhamnose + NADP+ <=> dTDP-4-dehydro-beta-L-rhamnose + NADPH + H+ (R02777, EC 1.1.1.133). Catalysed by dTDP-4-dehydrorhamnose reductase: rfbD (FRF71_06560).

UDP-GalNAcA biosynthesis, UDP-GlcNAc => UDP-GalNAcA (module M01036, partly present):
1. UDP-N-acetyl-alpha-D-glucosamine => UDP-N-acetyl-2-amino-2-deoxy-D-glucuronate. UDP-N-acetyl-alpha-D-glucosamine + 2 NAD+ + H2O <=> UDP-N-acetyl-2-amino-2-deoxy-D-glucuronate + 2 NADH + 2 H+ (R00421, EC 1.1.1.136). Catalysed by UDP-N-acetyl-D-glucosamine/UDP-N-acetyl-D-galactosamine dehydrogenase: tviB (FRF71_14380).
2. UDP-N-acetyl-2-amino-2-deoxy-D-glucuronate <=> UDP-N-acetyl-D-galactosaminuronic acid. Reaction R08706. No gene is listed for this step.
3. From the substrate of step 1: UDP-N-acetyl-alpha-D-glucosamine => UDP-N-acetyl-D-galactosamine. Reaction R00418. No gene is listed for this step.
4. UDP-N-acetyl-D-galactosamine => UDP-N-acetyl-D-galactosaminuronic acid. UDP-N-acetyl-D-galactosamine + 2 NAD+ + H2O <=> UDP-N-acetyl-D-galactosaminuronic acid + 2 NADH + 2 H+ (R06894, EC 1.1.1.-). Catalysed by UDP-N-acetyl-D-glucosamine/UDP-N-acetyl-D-galactosamine dehydrogenase: tviB.

Further reactions:
  UDP-glucose => UDP-glucuronate. UDP-glucose + H2O + 2 NAD+ <=> UDP-glucuronate + 2 NADH + 2 H+ (R00286, EC 1.1.1.22). Catalysed by UDPglucose 6-dehydrogenase: FRF71_08940.
  D-Mannose 1-phosphate <=> GDP-mannose. GTP + D-Mannose 1-phosphate <=> Diphosphate + GDP-mannose (R00885, EC 2.7.7.13). Catalysed by mannose-1-phosphate guanylyltransferase: FRF71_06615.
  D-Glucose 1-phosphate <=> UDP-glucose. UTP + D-Glucose 1-phosphate <=> Diphosphate + UDP-glucose (R00289, EC 2.7.7.9). Catalysed by UTP--glucose-1-phosphate uridylyltransferase: galU (FRF71_08220).
  N-Acetyl-alpha-D-glucosamine 1-phosphate => UDP-N-acetyl-alpha-D-glucosamine. UTP + N-Acetyl-alpha-D-glucosamine 1-phosphate <=> Diphosphate + UDP-N-acetyl-alpha-D-glucosamine (R00416, EC 2.7.7.23). Catalysed by bifunctional UDP-N-acetylglucosamine pyrophosphorylase / glucosamine-1-phosphate N-acetyltransferase: glmU (FRF71_00655).

Modules complete in this genome:
  GDP-L-Fuc biosynthesis, GDP-Man => GDP-L-Fuc (M01016)
  UDP-ManNAcA biosynthesis, UDP-GlcNAc => UDP-ManNAcA (M01014)
